MapMan bin: Coenzyme metabolism > molybdenum cofactor biosynthesis
Species: Actinidia chinensis
Database: MapMan bin assignment (PLAZA 5.0)
Identifier: 7.1
Parent bin: Coenzyme metabolism
Child terms with annotated genes: Coenzyme metabolism > molybdenum cofactor biosynthesis > precursor Z biosynthesis (3); Coenzyme metabolism > molybdenum cofactor biosynthesis > molybdopterin biosynthesis (6); Coenzyme metabolism > molybdenum cofactor biosynthesis > molybdenum ion insertion (1); Coenzyme metabolism > molybdenum cofactor biosynthesis > modification (1)

Coenzyme metabolism > molybdenum cofactor biosynthesis > precursor Z biosynthesis (3):
Actinidia15848, Actinidia20248, Actinidia21584

Coenzyme metabolism > molybdenum cofactor biosynthesis > molybdopterin biosynthesis (6):
- Actinidia02889
- Actinidia05071
- Actinidia14067
- Actinidia20391
- Actinidia29374
- Actinidia32274

Coenzyme metabolism > molybdenum cofactor biosynthesis > molybdenum ion insertion (1):
Actinidia22467

Coenzyme metabolism > molybdenum cofactor biosynthesis > modification (1):
Actinidia12783
